D-Glutamine and D-glutamate metabolism in unclassified Parabacteroides (metagenomic species pangenome msp_0443)
Subsystem of Gut microbiome atlas model msp_0443, a genome-scale metabolic model of unclassified Parabacteroides (metagenomic species pangenome msp_0443). It holds 4 reactions.
The model file names no subsystems; reactions are grouped by the subsystem or pathway that their identifiers have in BiGG, VMH, KEGG or MetaCyc, so a group may be only a fragment of its pathway.

- L-Glutamate <-> D-Glutamate in the cytosol. L-Glutamate racemase (EC 5.1.1.3), no gene assigned.
- ATP + D-Glutamate + UDP-N-acetylmuramoyl-L-alanine -> ADP + Phosphate + H+ + UDP-N-acetylmuramoyl-L-alanyl-D-glutamate in the cytosol. UDP-N-acetylmuramoyl-L-alanine:D-glutamate ligase(ADP-forming) (EC 6.3.2.9), no gene assigned.
- H2O + D-Glutamine -> NH3 + D-Glutamate in the cytosol. D-Glutamine amidohydrolase (EC 3.5.1.2, 3.5.1.35, 3.5.1.38), no gene assigned.
- ATP + L-Alanine + UDP-MurNAc -> ADP + Phosphate + H+ + UDP-N-acetylmuramoyl-L-alanine in the cytosol. UDP-N-acetylmuramate:L-alanine ligase (ADP-forming) (EC 6.3.2.8), no gene assigned.